Vitamin B6 metabolism - Candidatus Brocadia pituitae
KEGG pathway bpit00750
Organism: Candidatus Brocadia pituitae (Prokaryotes > Bacteria > Planctomycetota > Brocadia)
Genes are placed on KEGG's reference pathway by orthology. The organism may not use every step.
Class: Metabolism > Metabolism of cofactors and vitamins

Reactions:
O-Phospho-4-hydroxy-L-threonine => 2-Amino-3-oxo-4-phosphonooxybutyrate. O-Phospho-4-hydroxy-L-threonine + NAD+ <=> 2-Amino-3-oxo-4-phosphonooxybutyrate + NADH + H+ (R05681, EC 1.1.1.262). Catalysed by 4-hydroxythreonine-4-phosphate dehydrogenase: BPIT_16600.
2-Amino-3-oxo-4-phosphonooxybutyrate => 3-Amino-2-oxopropyl phosphate. 2-Amino-3-oxo-4-phosphonooxybutyrate <=> 3-Amino-2-oxopropyl phosphate + CO2 (R07406, EC 1.1.1.262). Catalysed by 4-hydroxythreonine-4-phosphate dehydrogenase: BPIT_16600.
3-Amino-2-oxopropyl phosphate => Pyridoxine phosphate. 3-Amino-2-oxopropyl phosphate + 1-Deoxy-D-xylulose 5-phosphate <=> Pyridoxine phosphate + Orthophosphate + 2 H2O (R05838, EC 2.6.99.2). Catalysed by pyridoxine 5-phosphate synthase: BPIT_17270.
O-Phospho-4-hydroxy-L-threonine => 4-Hydroxy-L-threonine. O-Phospho-4-hydroxy-L-threonine + H2O <=> 4-Hydroxy-L-threonine + Orthophosphate (R05086, EC 4.2.3.1). Catalysed by threonine synthase: BPIT_08000, BPIT_27110.
